RNA polymerase in Candidatus Pacearchaeota archaeon

Genome GCA_026016245.1 (Other_Archaea); 10 of 16 orthologous groups present.

- RpoA, DNA-directed RNA polymerase, alpha subunit/40 kD subunit (COG0202): IB618_02830 (UZE93677.1, 264 aa)
- RpoB, DNA-directed RNA polymerase, beta subunit/140 kD subunit (COG0085): IB618_00085 (UZE93965.1, 599 aa), IB618_00090 (UZE93966.1, 510 aa)
- RpoC, DNA-directed RNA polymerase, beta' subunit/160 kD subunit (COG0086): IB618_00080 (UZE93964.1, 1170 aa)
- RpoF, DNA-directed RNA polymerase, subunit F (COG1460): IB618_02855 (UZE93682.1, 104 aa)
- RpoZ, DNA-directed RNA polymerase, subunit K/omega (COG1758): IB618_03905 (UZE93879.1, 150 aa)
- RPB5, DNA-directed RNA polymerase, subunit H, RpoH/RPB5 (COG2012): IB618_00095 (UZE93967.1, 69 aa)
- RPB7, DNA-directed RNA polymerase, subunit E'/Rpb7 (COG1095): IB618_01225 (UZE94179.1, 209 aa)
- RPB9, DNA-directed RNA polymerase, subunit M/Transcription elongation factor TFIIS (COG1594): IB618_00480 (UZE94038.1, 102 aa)
- RPB11, DNA-directed RNA polymerase, subunit L/RPAC2 (COG1761): IB618_00265 (UZE93999.1, 89 aa)
- RPC10, DNA-directed RNA polymerase, subunit RPC12/RpoP, contains C4-type Zn-finger (COG1996): IB618_00655 (UZE94072.1, 61 aa), IB618_02505 (UZE93622.1, 45 aa)
Not found in this genome: RpoD (COG0568), RpoE (COG1595), RpoE (COG3343), RpoEps (COG5503), RpoN (COG1508), FliA (COG1191)
